# Photosynthesis > photophosphorylation > cytochrome b6/f complex > assembly > CCB cytochrome b6 maturation system (system IV) > assembly factor (CCB3)

Organism: Triticum aestivum
Source: MapMan bin assignment (PLAZA 5.0)

Genes assigned to this bin (2):
- LOC123063606 (protein COFACTOR ASSEMBLY OF COMPLEX C SUBUNIT B CCB3, chloroplastic)
- LOC123080927 (uncharacterized LOC123080927)

Identifier: 1.1.2.9.1.3
Parent bin: Photosynthesis > photophosphorylation > cytochrome b6/f complex > assembly > CCB cytochrome b6 maturation system (system IV)
